# RNA biosynthesis > organelle machineries > transcription > mTERF transcription factor

Organism: Arabidopsis thaliana
Source: MapMan bin assignment (Mercator4 X4, Ensembl Plants 39)

Genes assigned to this bin (34):
- AT5G06811 (transcription termination factor family protein)
- AT1G62085 (Mitochondrial transcription termination factor family protein)
- AT5G45113 (mitochondrial transcription termination factor-related / mTERF-like protein)
- AT4G19650 (Mitochondrial transcription termination factor family protein)
- AT1G62150 (Mitochondrial transcription termination factor family protein)
- PTAC15 (plastid transcriptionally active 15)
- AT1G61990 (Mitochondrial transcription termination factor family protein)
- AT5G64950 (Mitochondrial transcription termination factor family protein)
- EMB3114 (Mitochondrial transcription termination factor family protein)
- AT1G61960 (Mitochondrial transcription termination factor family protein)
- AT4G09620 (Mitochondrial transcription termination factor family protein)
- AT1G56380 (Mitochondrial transcription termination factor family protein)
- AT2G34620 (Mitochondrial transcription termination factor family protein)
- AT1G21150 (Mitochondrial transcription termination factor family protein)
- pde191 (Mitochondrial transcription termination factor family protein)
- MDA1 (Mitochondrial transcription termination factor family protein)
- AT5G06810 (transcription termination factor family protein)
- AT1G61980 (Mitochondrial transcription termination factor family protein)
- AT1G74120 (Mitochondrial transcription termination factor family protein)
- AT1G62010 (Mitochondrial transcription termination factor family protein)
- AT1G62110 (Mitochondrial transcription termination factor family protein)
- AT5G55580 (Mitochondrial transcription termination factor family protein)
- AT5G23930 (Mitochondrial transcription termination factor family protein)
- AT3G46950 (Mitochondrial transcription termination factor family protein)
- AT1G62120 (Mitochondrial transcription termination factor family protein)
- AT1G61970 (Mitochondrial transcription termination factor family protein)
- AT1G79220 (Mitochondrial transcription termination factor family protein)
- BSM (Mitochondrial transcription termination factor family protein)
- AT3G18870 (Mitochondrial transcription termination factor family protein)
- EMB93 (Mitochondrial transcription termination factor family protein)
- SHOT1 (Mitochondrial transcription termination factor family protein)
- AT1G78930 (Mitochondrial transcription termination factor family protein)
- AT5G07900 (Mitochondrial transcription termination factor family protein)
- EMB2219 (Mitochondrial transcription termination factor family protein)

Identifier: 15.9.2.2
Parent bin: RNA biosynthesis > organelle machineries > transcription
